Carbohydrate-active enzymes of one genome, by CAZy family (locus or protein name [GenBank protein]).
Glycoside Hydrolases (GH) in 10 proteins; GlycosylTransferases (GT) in 29 proteins; Carbohydrate Esterases (CE) in 2 proteins; Carbohydrate-Binding Modules (CBM) in 4 proteins

GH3 (1): CH611_00175 [AXP40722.1]
GH23 (3): CH611_01255 [AXP40920.1]; CH611_03945 (MltF) [AXP42348.1]; CH611_00880 [AXP40849.1]
GH24 (1): CH611_06210 [AXP41796.1]
GH77 (1): CH611_06605 (MalQ) [AXP41866.1]
GH102 (1): CH611_04720 [AXP41540.1]
GHnc (1): CH611_02795 (MltG) [AXP41196.1]
GT2 (5): CH611_05630 (fragment) [AXP42358.1]; CH611_00665 [AXP40811.1]; CH611_05625 [AXP41687.1]; CH611_00660 [AXP42337.1]; CH611_01885 [AXP41036.1]
GT4 (2): CH611_05615 [AXP41685.1]; CH611_02345 [AXP41110.1]
GT5 (1): CH611_06625 (GlgA) [AXP41870.1]
GT8 (2): CH611_03965 (fragment) [AXP41412.1]; CH611_03825 [AXP41386.1]
GT9 (3): CH611_08680 (WaaF) [AXP42241.1]; CH611_03810 [AXP41383.1]; CH611_02480 [AXP41136.1]
GT19 (1): CH611_08905 [AXP42284.1]
GT25 (4): CH611_02335 [AXP41108.1]; CH611_02350 [AXP42342.1]; CH611_01225 [AXP40916.1]; CH611_05620 [AXP41686.1]
GT28 (1): CH611_08535 (MurG) [AXP42212.1]
GT30 (1): CH611_01890 [AXP41037.1]
GT35 (1): CH611_06630 [AXP41871.1]
GT42 (1): CH611_00685 [AXP40814.1]
GT51 (3): CH611_05495 (MrcB) [AXP41663.1]; CH611_02885 [AXP41213.1]; CH611_00870 (MtgA) [AXP40847.1]
GT52 (1): CH611_05610 [AXP41684.1]
GT119 (2): CH611_08540 (FtsW) [AXP42213.1]; CH611_05220 (RodA) [AXP41615.1]
GT121 (1): CH611_00635 [AXP40807.1]
CE9 (1): CH611_04605 [AXP41522.1]
CE11 (1): CH611_08505 [AXP42206.1]
CBM48+GH13 (2): CH611_06615 (GlgX) [AXP41868.1]; CH611_06610 (GlgB) [AXP41867.1]
CBM50 (1): CH611_01600 (NlpD) [AXP40980.1]
CBM50+CBM50 (1): CH611_05040 [AXP41583.1]

The entry described above is Haemophilus influenzae P650-8603.